Methylamine degradation in Flavobacterium profundi

Class: One-carbon metabolism. Proteins placed by automatic annotation (unreviewed entries).

Other members. Genes: GOQ30_02455 (A0A6I4IRY5)
